Organism: Brumicola pallidula DSM 14239 = ACAM 615. Proteins placed by automatic annotation (unreviewed entries).

Sub-pathway: L-valine from pyruvate
Step 1 of 4: acetolactate synthase (EC 2.2.1.6). Genes: ilvI (GPAL_1120, K6Y5D7), ilvH (GPAL_1119, K6ZGE6)
  2 pyruvate + H(+) = (2S)-2-acetolactate + CO2 [RHEA:25249]
Step 2 of 4: ketol-acid reductoisomerase (NADP(+)) (EC 1.1.1.86); ketol-acid reductoisomerase [NAD(P)(+)] (EC 1.1.1.383). Genes: ilvC (GPAL_0649, K6Y402)
  (2R)-2,3-dihydroxy-3-methylbutanoate + NADP(+) = (2S)-2-acetolactate + NADPH + H(+) [RHEA:22068]
Step 3 of 4: dihydroxy-acid dehydratase (EC 4.2.1.9). Genes: ilvD (GPAL_1847, K6Y7F5)
  (2R)-2,3-dihydroxy-3-methylbutanoate = 3-methyl-2-oxobutanoate + H2O [RHEA:24809]
  (2R,3R)-2,3-dihydroxy-3-methylpentanoate = (S)-3-methyl-2-oxopentanoate + H2O [RHEA:27694]
Step 4 of 4: branched-chain-amino-acid transaminase (EC 2.6.1.42). Genes: ilvE (GPAL_1624, K6ZHW7)
  L-valine + 2-oxoglutarate = 3-methyl-2-oxobutanoate + L-glutamate [RHEA:24813]
  L-leucine + 2-oxoglutarate = 4-methyl-2-oxopentanoate + L-glutamate [RHEA:18321]
  L-isoleucine + 2-oxoglutarate = (S)-3-methyl-2-oxopentanoate + L-glutamate [RHEA:24801]

Pathway: L-valine biosynthesis (amino-acid biosynthesis) in Brumicola pallidula DSM 14239 = ACAM 615.
